# Multi-process regulation > phosphatidylinositol and inositol phosphate system > biosynthesis > phosphatidylinositol kinase activities > phosphatidylinositol 4-kinase activities > phosphatidylinositol 4-kinase (PI4K-beta)

Organism: Gossypium hirsutum
Source: MapMan bin assignment (PLAZA 5.0)

Genes assigned to this bin (2):
- Gohir.A12G090600
- Gohir.D12G084000

Identifier: 27.5.1.4.2.2
Parent bin: Multi-process regulation > phosphatidylinositol and inositol phosphate system > biosynthesis > phosphatidylinositol kinase activities > phosphatidylinositol 4-kinase activities
